Chorismate biosynthesis in Solemya velesiana gill symbiont

Class: Metabolic intermediate biosynthesis. Proteins placed by automatic annotation (unreviewed entries).

Sub-pathway: chorismate from D-erythrose 4-phosphate and phosphoenolpyruvate
Step 1 of 7: 3-deoxy-7-phosphoheptulonate synthase (EC 2.5.1.54). Genes: BOW51_10255 (A0A1T2KSG9), BOW51_03475 (A0A1T2KWF3)
  D-erythrose 4-phosphate + phosphoenolpyruvate + H2O = 7-phospho-2-dehydro-3-deoxy-D-arabino-heptonate + phosphate [RHEA:14717]
Step 2 of 7: 3-dehydroquinate synthase (EC 4.2.3.4). Genes: aroB (BOW51_00125, A0A1T2KYG5)
  7-phospho-2-dehydro-3-deoxy-D-arabino-heptonate = 3-dehydroquinate + phosphate [RHEA:21968]
Step 3 of 7: 3-dehydroquinate dehydratase (EC 4.2.1.10). Genes: aroQ (BOW51_00625, A0A1T2KYC4)
  3-dehydroquinate = 3-dehydroshikimate + H2O [RHEA:21096]
Step 4 of 7: shikimate dehydrogenase (NADP(+)) (EC 1.1.1.25). Genes: aroE (BOW51_06485, A0A1T2KUW0)
  shikimate + NADP(+) = 3-dehydroshikimate + NADPH + H(+) [RHEA:17737]
Step 5 of 7: shikimate kinase (EC 2.7.1.71). Genes: aroK (BOW51_00120, A0A1T2KYH2)
  shikimate + ATP = 3-phosphoshikimate + ADP + H(+) [RHEA:13121]
